Organism: Lactobacillus pasteurii DSM 23907 = CRBIP 24.76. Proteins placed by automatic annotation (unreviewed entries).

Sub-pathway: L-isoleucine from 2-oxobutanoate
Step 4 of 4: branched-chain-amino-acid transaminase (EC 2.6.1.42). Genes: BN53_05410 (I7LBF2)
  L-leucine + 2-oxoglutarate = 4-methyl-2-oxopentanoate + L-glutamate [RHEA:18321]
  L-valine + 2-oxoglutarate = 3-methyl-2-oxobutanoate + L-glutamate [RHEA:24813]
  L-isoleucine + 2-oxoglutarate = (S)-3-methyl-2-oxopentanoate + L-glutamate [RHEA:24801]

Pathway: L-isoleucine biosynthesis (amino-acid biosynthesis) in Lactobacillus pasteurii DSM 23907 = CRBIP 24.76.
